Organism: Nothocercus julius. Proteins placed by automatic annotation (unreviewed entries).

Sub-pathway: xanthine from guanine
Step 1 of 1: guanine deaminase (EC 3.5.4.3). Genes: Gda (NOTJUL_R02393, A0A7K7W5D4)
  guanine + H2O + H(+) = xanthine + NH4(+) [RHEA:14665]

Pathway: guanine degradation (purine metabolism) in Nothocercus julius.
